Organism: Mus musculus (translated from human by orthology)
Modification: phosphorylation
Evidence: text mining, prediction, high-throughput screens or automatic expansion of pathway diagrams; not curated as such by hand; the effect may be indirect

Proteins and sites reported downstream:
- Zap70: Tyr318 [Sparser; PMID 21900181]

Upstream protein: Cd3e
Protein name: T-cell surface glycoprotein CD3 epsilon chain